One subsystem of EMBL GEMs Halomonas halodenitrificans DSM 735, a genome-scale metabolic model of Halomonas halodenitrificans DSM 735: 138 reactions and 129 genes.
The model file names no subsystems; reactions are grouped by the subsystem or pathway that their identifiers have in BiGG, VMH, KEGG or MetaCyc, so a group may be only a fragment of its pathway.

1. 4-aminobenzoate synthase, EC 4.1.3.38
   4-amino-4-deoxychorismate -> 4-Aminobenzoate + H+ + Pyruvate  (cytosol)
   Genes: WP_027960956.1 or WP_027960957.1

2. Dihydropteroate synthase, EC 2.5.1.15
   4-Aminobenzoate + 6-hydroxymethyl-dihydropterin pyrophosphate -> Dihydropteroate + Diphosphate  (cytosol)
   Genes: WP_027962558.1

3. Dihydrofolate synthase, EC 6.3.2.17
   ATP + Dihydropteroate + L-Glutamate -> ADP + 7,8-Dihydrofolate + H+ + Phosphate  (cytosol)
   Genes: WP_051530333.1

4. Dihydrofolate reductase, EC 1.5.1.3
   7,8-Dihydrofolate + H+ + Nicotinamide adenine dinucleotide phosphate - reduced <-> Nicotinamide adenine dinucleotide phosphate + 5,6,7,8-Tetrahydrofolate  (cytosol)
   Genes: WP_027960317.1 or WP_027961256.1

5. 1-deoxy-D-xylulose 5-phosphate synthase, EC 2.2.1.7
   Glyceraldehyde 3-phosphate + H+ + Pyruvate -> CO2 + 1-deoxy-D-xylulose 5-phosphate  (cytosol)
   Genes: WP_027960560.1

6. 1-deoxy-D-xylulose reductoisomerase, EC 1.1.1.267
   1-deoxy-D-xylulose 5-phosphate + H+ + Nicotinamide adenine dinucleotide phosphate - reduced -> 2-C-methyl-D-erythritol 4-phosphate + Nicotinamide adenine dinucleotide phosphate  (cytosol)
   Genes: WP_027960332.1

7. 2-C-methyl-D-erythritol 4-phosphate cytidylyltransferase, EC 2.7.7.60
   2-C-methyl-D-erythritol 4-phosphate + CTP + H+ -> 4-(cytidine 5'-diphospho)-2-C-methyl-D-erythritol + Diphosphate  (cytosol)
   Genes: WP_027961331.1

8. 4-(cytidine 5'-diphospho)-2-C-methyl-D-erythritol kinase, EC 2.7.1.148
   4-(cytidine 5'-diphospho)-2-C-methyl-D-erythritol + ATP -> 2-phospho-4-(cytidine 5'-diphospho)-2-C-methyl-D-erythritol + ADP + H+  (cytosol)
   Genes: WP_027960807.1

9. 2-C-methyl-D-erythritol 2,4-cyclodiphosphate synthase, EC 4.6.1.12
   2-phospho-4-(cytidine 5'-diphospho)-2-C-methyl-D-erythritol -> 2-C-methyl-D-erythritol 2,4-cyclodiphosphate + CMP  (cytosol)
   Genes: WP_051530222.1

10. Pyridoxine 5'-phosphate synthase
   1-deoxy-D-xylulose 5-phosphate + Nicotinamide adenine dinucleotide + O-Phospho-4-hydroxy-L-threonine -> CO2 + H+ + 2 H2O + Nicotinamide adenine dinucleotide - reduced + Pyridoxine 5'-phosphate + Phosphate  (cytosol)
   Genes: WP_027961004.1 and WP_027962446.1

11. Pyridoxine 5'-phosphate oxidase, EC 1.4.3.5
   O2 + Pyridoxine 5'-phosphate -> Hydrogen peroxide + Pyridoxal 5'-phosphate  (cytosol)
   Genes: WP_027961067.1 or WP_027961932.1

12. D-alanine transaminase
   D-Alanine + Pyridoxal 5'-phosphate -> Pyridoxamine 5'-phosphate + Pyruvate  (cytosol)
   Genes: WP_027961666.1 or WP_027962256.1 or (WP_027961666.1 and WP_027962256.1)

13. Pyridoxamine 5'-phosphate oxidase, EC 1.4.3.5
   H2O + O2 + Pyridoxamine 5'-phosphate -> Hydrogen peroxide + Ammonium + Pyridoxal 5'-phosphate  (cytosol)
   Genes: WP_027961067.1 or WP_027961932.1

14. Alanine transaminase
   L-Alanine + Pyridoxal 5'-phosphate -> Pyridoxamine 5'-phosphate + Pyruvate  (cytosol)
   Genes: WP_027961666.1 or WP_027962256.1 or (WP_027961666.1 and WP_027962256.1)

15. S-adenosylmethione:2-demethylmenaquinone methyltransferase
   2-Demethylmenaquinone 8 + S-Adenosyl-L-methionine -> S-Adenosyl-L-homocysteine + H+ + Menaquinone 8  (cytosol)
   Genes: WP_027960307.1 or WP_051530309.1

16. L-aspartate oxidase
   L-Aspartate + Menaquinone 8 -> H+ + Iminoaspartate + Menaquinol 8  (cytosol)
   Genes: WP_043487837.1

17. Quinolinate synthase, EC 2.5.1.72
   Dihydroxyacetone phosphate + Iminoaspartate -> 2 H2O + Phosphate + Quinolinate  (cytosol)
   Genes: WP_027960240.1

18. Nicotinate-nucleotide diphosphorylase (carboxylating), EC 2.4.2.19
   2 H+ + 5-Phospho-alpha-D-ribose 1-diphosphate + Quinolinate -> CO2 + Nicotinate D-ribonucleotide + Diphosphate  (cytosol)
   Genes: WP_027960229.1

19. 5-amino-6-(5-phosphoribosylamino)uracil reductase, EC 1.1.1.193
   5-Amino-6-(5'-phosphoribosylamino)uracil + H+ + Nicotinamide adenine dinucleotide phosphate - reduced -> 5-Amino-6-(5'-phosphoribitylamino)uracil + Nicotinamide adenine dinucleotide phosphate  (cytosol)
   Genes: WP_027962237.1

20. Pyrimidine phosphatase, EC 3.1.3.-
   5-Amino-6-(5'-phosphoribitylamino)uracil + H2O -> 4-(1-D-Ribitylamino)-5-aminouracil + Phosphate  (cytosol)
   Genes: WP_027962839.1

21. Riboflavin synthase, EC 2.5.1.78
   4-(1-D-Ribitylamino)-5-aminouracil + 3,4-dihydroxy-2-butanone 4-phosphate -> 6,7-Dimethyl-8-(1-D-ribityl)lumazine + 2 H2O + Phosphate  (cytosol)
   Genes: WP_027960921.1 or WP_027962235.1

22. Riboflavin synthase, EC 2.5.1.9
   2 6,7-Dimethyl-8-(1-D-ribityl)lumazine -> 4-(1-D-Ribitylamino)-5-aminouracil + Riboflavin  (cytosol)

23. Flavin reductase, EC 1.5.1.41
   H+ + Nicotinamide adenine dinucleotide phosphate - reduced + Riboflavin -> Nicotinamide adenine dinucleotide phosphate + Reduced riboflavin  (cytosol)
   Genes: WP_027960318.1

24. Flavin reductase (NAD), EC 1.5.1.41
   H+ + Nicotinamide adenine dinucleotide - reduced + Riboflavin -> Nicotinamide adenine dinucleotide + Reduced riboflavin  (cytosol)
   Genes: WP_027960318.1

25. Riboflavin kinase, EC 2.7.1.26
   ATP + Riboflavin -> ADP + FMN + H+  (cytosol)
   Genes: WP_027961347.1 or WP_027961762.1

26. FMN adenylyltransferase, EC 2.7.7.2
   ATP + FMN + H+ -> Flavin adenine dinucleotide oxidized + Diphosphate  (cytosol)
   Genes: WP_027961762.1

27. FMN reductase, EC 1.5.1.42
   FMN + H+ + Nicotinamide adenine dinucleotide - reduced -> Reduced FMN + Nicotinamide adenine dinucleotide  (cytosol)
   Genes: WP_027960318.1 or WP_027960673.1 or WP_027961725.1

28. FMN reductase, EC 1.5.1.39
   FMN + H+ + Nicotinamide adenine dinucleotide phosphate - reduced -> Reduced FMN + Nicotinamide adenine dinucleotide phosphate  (cytosol)
   Genes: WP_027960318.1 or WP_027961725.1

29. Aspartate 1-decarboxylase, EC 4.1.1.15
   L-Aspartate + H+ -> Beta-Alanine + CO2  (cytosol)
   Genes: WP_027962546.1

30. Pantothenate synthase, EC 6.3.2.1
   Beta-Alanine + ATP + (R)-Pantoate -> AMP + H+ + (R)-Pantothenate + Diphosphate  (cytosol)
   Genes: WP_027962545.1

31. Pantothenate kinase, EC 2.7.1.33
   ATP + (R)-Pantothenate -> D-4'-Phosphopantothenate + ADP + H+  (cytosol)
   Genes: WP_027962337.1

32. Phosphopantothenate-cysteine ligase, EC 6.3.2.5
   D-4'-Phosphopantothenate + CTP + L-Cysteine -> N-((R)-4-Phosphopantothenoyl)-L-cysteine + CMP + H+ + Diphosphate  (cytosol)
   Genes: WP_027960362.1

33. Phosphopantothenoylcysteine decarboxylase, EC 4.1.1.36
   N-((R)-4-Phosphopantothenoyl)-L-cysteine + H+ -> CO2 + Pantetheine 4'-phosphate  (cytosol)
   Genes: WP_027960362.1

34. Pantetheine-phosphate adenylyltransferase, EC 2.7.7.3
   ATP + H+ + Pantetheine 4'-phosphate -> Dephospho-CoA + Diphosphate  (cytosol)
   Genes: WP_027960431.1

35. Dephospho-CoA kinase, EC 2.7.1.24
   ATP + Dephospho-CoA -> ADP + Coenzyme A + H+  (cytosol)
   Genes: WP_084286614.1

36. L-aspartate oxidase
   L-Aspartate + Ubiquinone-8 -> H+ + Iminoaspartate + Ubiquinol-8  (cytosol)
   Genes: WP_043487837.1

37. L-aspartate oxidase, EC 1.5.99
   L-Aspartate + Fumarate -> H+ + Iminoaspartate + Succinate  (cytosol)
   Genes: WP_043487837.1

38. L-aspartate oxidase, EC 1.4.3.16
   L-Aspartate + O2 -> H+ + Hydrogen peroxide + Iminoaspartate  (cytosol)
   Genes: WP_043487837.1

39. Biotin synthase (ala-L producing)
   L-Cysteine + Dethiobiotin -> L-Alanine + Biotin + 2 H+  (cytosol)
   Genes: WP_027962806.1

40. Biotin synthase, EC 2.8.1.6
   Dethiobiotin + 2 Sulfur <-> Biotin + Hydrogen sulfide  (cytosol)

41. Biotin synthase, EC 2.8.1.6
   S-Adenosyl-L-methionine + Dethiobiotin + Sulfur -> Biotin + 5'-Deoxyadenosine + H+ + L-Methionine  (cytosol)
   Genes: WP_027962806.1

42. 5'-deoxyadenosine nuclosidase
   5'-Deoxyadenosine + H2O -> 5'-deoxyribose + Adenine  (cytosol)
   Genes: WP_027962891.1

43. Cobinamide adenyltransferase, EC 2.5.1.17
   ATP + Cobinamide + H+ <-> Adenosyl cobinamide + Inorganic triphosphate  (cytosol)
   Genes: WP_027961922.1

44. Cob(I)alamin adenosyltransferase, EC 2.5.1.17
   ATP + Cob(I)alamin + H+ <-> Adenosylcobalamin + Inorganic triphosphate  (cytosol)
   Genes: WP_027961922.1

45. Cobinamide adenyltransferase
   ATP + Cobinamide + H2O -> Adenosyl cobinamide + Phosphate + Diphosphate  (cytosol)
   Genes: WP_027961922.1

46. Cob(I)alamin adenosyltransferase, EC 2.5.1.17
   ATP + Cob(I)alamin + H2O -> Adenosylcobalamin + Phosphate + Diphosphate  (cytosol)
   Genes: WP_027961922.1

47. Chorismate pyruvate lyase, EC 4.1.3.40
   Chorismate -> 4-Hydroxybenzoate + Pyruvate  (cytosol)
   Genes: WP_084286594.1

48. Hydroxybenzoate octaprenyltransferase, EC 2.5.1.39
   4-Hydroxybenzoate + All-trans-Octaprenyl diphosphate -> 3-Octaprenyl-4-hydroxybenzoate + Diphosphate  (cytosol)
   Genes: WP_027962662.1

49. Octaprenyl-hydroxybenzoate decarboxylase, EC 4.1.1.98
   3-Octaprenyl-4-hydroxybenzoate + H+ -> 2-Octaprenylphenol + CO2  (cytosol)
   Genes: WP_027960319.1

50. 2-Octaprenylphenol hydroxylase
   2-Octaprenylphenol + 0.5 O2 -> 2-Octaprenyl-6-hydroxyphenol  (cytosol)
   Genes: WP_027960309.1

51. Cyclic pyranopterin monophosphate synthase, EC 4.1.99.18
   GTP + H2O -> Cyclic pyranopterin monophosphate + Diphosphate  (cytosol)

52. Molybdopterin synthase
   Cyclic pyranopterin monophosphate + Cu2+ + 2 MoaD Protein with thiocarboxylate -> 5 H+ + 2 MoaD Protein with carboxylate + Molybdopterin  (cytosol)

53. Molybdopterin synthase sulfurylase
   ATP + H+ + MoaD Protein with carboxylate -> MoaD Protein with bound AMP + Diphosphate  (cytosol)
   Genes: WP_027960814.1

54. MoaD sulfuration (nadh, assumed)
   IscS with bound sulfur + MoaD Protein with bound AMP + Nicotinamide adenine dinucleotide - reduced -> AMP + IscS sulfur acceptor protein + MoaD Protein with thiocarboxylate + Nicotinamide adenine dinucleotide  (cytosol)

55. ISC Cysteine desulfuration
   L-Cysteine + IscS sulfur acceptor protein -> L-Alanine + IscS with bound sulfur  (cytosol)
   Genes: WP_027962034.1

56. Molybdopterin adenylyltransferase, EC 2.7.7.75
   ATP + H+ + Molybdopterin -> Adenylated molybdopterin + Diphosphate  (cytosol)
   Genes: WP_051530143.1

57. Bis-molybdenum cofactor synthase
   Molybdenum cofactor + Adenylated molybdopterin -> AMP + Bis-molybdenum cofactor + Cu2+  (cytosol)
   Genes: WP_027962091.1

58. Bis-molybdopterin guanine dinucleotide synthase (single GDP)
   Bis-molybdenum cofactor + GTP + H+ -> Bis-molybdopterin mono-guanine dinucleotide + Diphosphate  (cytosol)
   Genes: WP_027961860.1 or WP_027962089.1 or (WP_027962089.1 and WP_027962090.1)

59. Bis-molybdopterin guanine dinucleotide synthase
   Bis-molybdopterin mono-guanine dinucleotide + GTP + H+ -> Bis-molybdopterin guanine dinucleotide + Diphosphate  (cytosol)
   Genes: WP_027961860.1 or WP_027962089.1 or (WP_027962089.1 and WP_027962090.1)

60. Molybdenum cofactor synthase
   2 H+ + Molybdate + Adenylated molybdopterin -> AMP + Cu2+ + H2O + Molybdenum cofactor  (cytosol)
   Genes: WP_027962091.1

61. 3,4-Dihydroxy-2-butanone-4-phosphate synthase, EC 4.1.99.12
   D-Ribulose 5-phosphate -> 3,4-dihydroxy-2-butanone 4-phosphate + Formate + H+  (cytosol)
   Genes: WP_027962236.1

62. 1,4-dihydroxy-2-napthoyl-CoA synthase
   H+ + O-Succinylbenzoyl-CoA -> 1,4-dihydroxy-2-napthoyl-CoA + H2O  (cytosol)

63. 1,4-dihydroxy-2-napthoyl-CoA thioesterase
   1,4-dihydroxy-2-napthoyl-CoA + H2O -> Coenzyme A + 1,4-Dihydroxy-2-naphthoate + H+  (cytosol)
   Genes: WP_027961114.1

64. 1,4-dihydroxy-2-naphthoate octaprenyltransferase, EC 2.5.1.74
   1,4-Dihydroxy-2-naphthoate + H+ + All-trans-Octaprenyl diphosphate -> 2-Demethylmenaquinol 8 + CO2 + Diphosphate  (cytosol)
   Genes: WP_043487936.1

65. S-adenosylmethione:2-demthylmenaquinole methyltransferase (menaquinone 8), EC 2.1.1.163
   2-Demethylmenaquinol 8 + S-Adenosyl-L-methionine -> S-Adenosyl-L-homocysteine + H+ + Menaquinol 8  (cytosol)
   Genes: WP_027960307.1 or WP_027962146.1

66. 1-hydroxy-2-methyl-2-(E)-butenyl 4-diphosphate reductase (dmpp), EC 1.17.1.2
   H+ + 1-hydroxy-2-methyl-2-(E)-butenyl 4-diphosphate + Nicotinamide adenine dinucleotide - reduced -> Dimethylallyl diphosphate + H2O + Nicotinamide adenine dinucleotide  (cytosol)
   Genes: WP_027961474.1

67. Dimethylallyltranstransferase, EC 2.5.1.1
   Dimethylallyl diphosphate + Isopentenyl diphosphate -> Geranyl diphosphate + Diphosphate  (cytosol)
   Genes: WP_051530137.1

68. Geranyltranstransferase, EC 2.5.1.10
   Geranyl diphosphate + Isopentenyl diphosphate -> Farnesyl diphosphate + Diphosphate  (cytosol)
   Genes: WP_051530137.1

69. Heme O synthase, EC 2.5.1.-
   Farnesyl diphosphate + H2O + Protoheme -> Heme O + Diphosphate  (cytosol)
   Genes: WP_043487712.1

70. Octaprenyl pyrophosphate synthase, EC 2.5.1.90
   Farnesyl diphosphate + 5 Isopentenyl diphosphate -> All-trans-Octaprenyl diphosphate + 5 Diphosphate  (cytosol)
   Genes: WP_027961755.1

71. Undecaprenyl diphosphate synthase, EC 2.5.1, 2.5.1.31, 2.5.1.
   Farnesyl diphosphate + 8 Isopentenyl diphosphate -> 8 Diphosphate + Undecaprenyl diphosphate  (cytosol)
   Genes: WP_027960334.1

72. Isopentenyl-diphosphate D-isomerase, EC 5.3.3.2
   Isopentenyl diphosphate <-> Dimethylallyl diphosphate  (cytosol)
   Genes: WP_051530348.1

73. Erythrose 4-phosphate dehydrogenase, EC 1.2.1.72
   D-Erythrose 4-phosphate + H2O + Nicotinamide adenine dinucleotide <-> 4-Phospho-D-erythronate + 2 H+ + Nicotinamide adenine dinucleotide - reduced  (cytosol)
   Genes: WP_027960774.1

74. Erythronate 4-phosphate (4per) dehydrogenase, EC 1.1.1.290
   4-Phospho-D-erythronate + Nicotinamide adenine dinucleotide <-> H+ + Nicotinamide adenine dinucleotide - reduced + 2-Oxo-3-hydroxy-4-phosphobutanoate  (cytosol)
   Genes: WP_027960798.1

75. O-Phospho-4-hydroxy-L-threonine:2-oxoglutarate aminotransferase, EC 2.6.1.52
   L-Glutamate + 2-Oxo-3-hydroxy-4-phosphobutanoate <-> 2-Oxoglutarate + O-Phospho-4-hydroxy-L-threonine  (cytosol)
   Genes: WP_027961470.1

76. 4-Hydroxy-L-threonine synthase, EC 4.2.3.1
   H2O + O-Phospho-4-hydroxy-L-threonine -> 4-Hydroxy-L-threonine + Phosphate  (cytosol)
   Genes: WP_027960389.1

77. FAD reductase, EC 1.5.1.45
   Flavin adenine dinucleotide oxidized + H+ + Nicotinamide adenine dinucleotide - reduced -> Flavin adenine dinucleotide reduced + Nicotinamide adenine dinucleotide  (cytosol)
   Genes: WP_027960318.1 or WP_051530147.1

78. Gamma-glutamylcysteine synthetase, EC 6.3.2.2
   ATP + L-Cysteine + L-Glutamate -> ADP + Gamma-L-Glutamyl-L-cysteine + H+ + Phosphate  (cytosol)
   Genes: WP_027961238.1

79. Glutathione synthetase, EC 6.3.2.3
   ATP + Gamma-L-Glutamyl-L-cysteine + Glycine -> ADP + Reduced glutathione + H+ + Phosphate  (cytosol)
   Genes: WP_027960550.1

80. Formaldehyde glutathione ligase (spontaneous), EC 4.4.1.22
   Formaldehyde + Reduced glutathione <-> Hydroxymethylglutathione  (cytosol)
   Genes: none (spontaneous)

81. Formaldehyde dehydrogenase, EC 1.1.1, 1.1.1.284
   Hydroxymethylglutathione + Nicotinamide adenine dinucleotide <-> S-Formylglutathione + H+ + Nicotinamide adenine dinucleotide - reduced  (cytosol)
   Genes: WP_027962192.1

82. S-Formylglutathione hydralase, EC 3.1.2.12
   S-Formylglutathione + H2O -> Formate + Reduced glutathione + H+  (cytosol)
   Genes: WP_027962193.1

83. Glutathione oxidoreductase, EC 1.8.1.7
   Oxidized glutathione + H+ + Nicotinamide adenine dinucleotide phosphate - reduced <-> 2 Reduced glutathione + Nicotinamide adenine dinucleotide phosphate  (cytosol)
   Genes: WP_027961090.1

84. GTP cyclohydrolase I, EC 3.5.4.16
   GTP + H2O -> 2-Amino-4-hydroxy-6-(erythro-1,2,3-trihydroxypropyl)dihydropteridine triphosphate + Formate + H+  (cytosol)
   Genes: WP_027962810.1

85. Dihydroneopterin triphosphate pyrophosphatase, EC 3.6.1.67
   2-Amino-4-hydroxy-6-(erythro-1,2,3-trihydroxypropyl)dihydropteridine triphosphate + H2O -> Dihydroneopterin monophosphate + H+ + Diphosphate  (cytosol)
   Genes: WP_027960207.1 or WP_027960592.1 or WP_027960884.1 or WP_027960888.1 or WP_051530210.1

86. Dihydroneopterin monophosphate dephosphorylase, EC 3.6.1.-
   Dihydroneopterin monophosphate + H2O -> Dihydroneopterin + Phosphate  (cytosol)
   Genes: WP_027960207.1 or WP_027960592.1 or WP_027960888.1 or WP_027961460.1 or WP_043488030.1 or WP_051530210.1

87. Dihydroneopterin aldolase reversible, EC 4.1.2.25
   Dihydroneopterin <-> 6-hydroxymethyl dihydropterin + Glycolaldehyde  (cytosol)

88. 6-hydroxymethyl-dihydropterin pyrophosphokinase, EC 2.7.6.3
   6-hydroxymethyl dihydropterin + ATP -> 6-hydroxymethyl-dihydropterin pyrophosphate + AMP + H+  (cytosol)
   Genes: WP_027962452.1 or WP_043488509.1

89. GTP diphosphokinase, EC 2.7.6.5
   ATP + GTP -> AMP + Guanosine 3'-diphosphate 5'-triphosphate + H+  (cytosol)
   Genes: WP_027961009.1

90. Guanosine-5'-triphosphate,3'-diphosphate diphosphatase, EC 3.6.1.40
   Guanosine 3'-diphosphate 5'-triphosphate + H2O -> H+ + Phosphate + Guanosine 3',5'-bis(diphosphate)  (cytosol)
   Genes: WP_043487439.1

91. Guanosine-3',5'-bis(diphosphate) 3'-diphosphatase, EC 3.1.7.2
   H2O + Guanosine 3',5'-bis(diphosphate) -> GDP + Diphosphate  (cytosol)
   Genes: WP_027962652.1

92. Hydroxyethylthiazole kinase, EC 2.7.1.50
   4-Methyl-5-(2-hydroxyethyl)-thiazole + ATP -> 4-Methyl-5-(2-phosphoethyl)-thiazole + ADP + H+  (cytosol)
   Genes: WP_051530147.1

93. Thiamine-phosphate diphosphorylase, EC 2.5.1.3
   2-Methyl-4-amino-5-hydroxymethylpyrimidine diphosphate + 4-Methyl-5-(2-phosphoethyl)-thiazole + H+ -> Diphosphate + Thiamin monophosphate  (cytosol)
   Genes: WP_027960710.1

94. Thiamine-phosphate kinase, EC 2.7.4.16
   ATP + Thiamin monophosphate -> ADP + Thiamine diphosphate  (cytosol)
   Genes: WP_027961464.1 or WP_027962233.1

95. Thiamin pyrophosphatase, EC 3.6.1.15
   H2O + Thiamine diphosphate -> H+ + Phosphate + Thiamin monophosphate  (cytosol)
   Genes: WP_027961647.1

96. Hydroxymethylpyrimidine kinase (ATP), EC 2.7.1.49
   4-Amino-5-hydroxymethyl-2-methylpyrimidine + ATP -> 4-Amino-2-methyl-5-phosphomethylpyrimidine + ADP + H+  (cytosol)
   Genes: WP_027960509.1 or WP_027962611.1 or WP_027962663.1

97. Phosphomethylpyrimidine kinase, EC 2.7.4.7
   4-Amino-2-methyl-5-phosphomethylpyrimidine + ATP -> 2-Methyl-4-amino-5-hydroxymethylpyrimidine diphosphate + ADP  (cytosol)
   Genes: WP_027960509.1 or WP_027962611.1

98. 2-Methyl-4-amino-5-hydroxymethylpyrimidine diphosphatase
   2-Methyl-4-amino-5-hydroxymethylpyrimidine diphosphate + H2O -> 4-Amino-2-methyl-5-phosphomethylpyrimidine + H+ + Phosphate  (cytosol)
   Genes: WP_027961647.1

99. 1-hydroxy-2-methyl-2-(E)-butenyl 4-diphosphate reductase (ipdp), EC 1.17.1.2
   H+ + 1-hydroxy-2-methyl-2-(E)-butenyl 4-diphosphate + Nicotinamide adenine dinucleotide - reduced -> H2O + Isopentenyl diphosphate + Nicotinamide adenine dinucleotide  (cytosol)
   Genes: WP_027961474.1 or WP_027961766.1

100. Lipoate-ATP adenylate transferase, EC 2.7.7.63
   ATP + Lipoate -> Lipoyl-AMP + Diphosphate  (cytosol)
   Genes: WP_027961978.1

101. Lipoyl-adenylate protein ligase
   Lipoyl-AMP -> AMP + Lipoate (protein bound)  (cytosol)
   Genes: WP_027961978.1

102. Lipoyl(octanoyl) transferase
   H+ + Octanoyl-ACP (n-C8:0ACP) -> Acyl carrier protein + Octanoate (protein bound)  (cytosol)
   Genes: WP_027962275.1

103. Lipoate synthase
   [4Fe-4S] iron-sulfur cluster + 2 S-Adenosyl-L-methionine + H+ + Nicotinamide adenine dinucleotide + Octanoate (protein bound) -> [2Fe-2S] iron-sulfur cluster + 2 5'-Deoxyadenosine + 2 Fe2+ + Lipoate (protein bound) + 2 L-Methionine + Nicotinamide adenine dinucleotide - reduced  (cytosol)
   Genes: WP_027962276.1

104. Biotin synthase
   [2Fe-2S] iron-sulfur cluster + S-Adenosyl-L-methionine + Dethiobiotin -> [2Fe-1S] desulfurated iron-sulfur cluster + Biotin + 5'-Deoxyadenosine + H+ + L-Methionine  (cytosol)
   Genes: WP_027962806.1

105. SUF [2Fe-2S] regeneration
   [2Fe-1S] desulfurated iron-sulfur cluster + ATP + H2O + SufBCD scaffold complex + SufSE with bound sulfur -> ADP + 5 H+ + Phosphate + SufBCD with bound [2Fe-2S] cluster + SufSE sulfur acceptor complex  (cytosol)
   Genes: WP_027961080.1 and WP_027961609.1 and WP_027961610.1 and WP_027961611.1 and WP_051530257.1

106. SUF [2Fe-2S] Synthesis II
   ATP + Flavin adenine dinucleotide reduced + 2 Fe2+ + H2O + SufBCD with bound [2Fe-2S] cluster + 2 SufSE with bound sulfur -> ADP + Flavin adenine dinucleotide oxidized + 7 H+ + Phosphate + SufBCD with two bound [2Fe-2S] clusters + 2 SufSE sulfur acceptor complex  (cytosol)

107. SUF [4Fe-4S] Reduction
   Flavin adenine dinucleotide reduced + 2 H+ + SufBCD with two bound [2Fe-2S] clusters -> Flavin adenine dinucleotide oxidized + SufBCD with bound [4Fe-4S] cluster  (cytosol)
   Genes: WP_027961609.1 and WP_027961610.1 and WP_027961611.1

108. SUF [4Fe-4S] Transfer
   4 H+ + SufBCD with bound [4Fe-4S] cluster -> [4Fe-4S] iron-sulfur cluster + SufBCD scaffold complex  (cytosol)

109. Iron-sulfur cluster damage (peroxide, spontaneous)
   2 [4Fe-4S] iron-sulfur cluster + 2 H+ + Hydrogen peroxide -> 2 [3Fe-4S] damaged iron-sulfur cluster + 2 Fe3+ + 2 H2O  (cytosol)
   Genes: none (spontaneous)

110. Iron-sulfur cluster repair
   [3Fe-4S] damaged iron-sulfur cluster + Fe2+ -> [4Fe-4S] iron-sulfur cluster  (cytosol)
   Genes: WP_027960602.1

111. Iron-sulfur cluster damage (nitrous oxide, spontaneous)
   2 [4Fe-4S] iron-sulfur cluster + 2 H+ + 2 Nitric oxide -> 2 [3Fe-4S] damaged iron-sulfur cluster + 2 Fe3+ + H2O + Nitrous oxide  (cytosol)
   Genes: none (spontaneous)

112. Fe(III) reduction
   Flavin adenine dinucleotide reduced + 2 Fe3+ -> Flavin adenine dinucleotide oxidized + 2 Fe2+ + 2 H+  (cytosol)
   Genes: WP_027960318.1

113. Ferrochelatase, EC 4.99.1.1
   Fe2+ + Protoporphyrin -> 2 H+ + Protoheme  (cytosol)
   Genes: WP_027960182.1

114. Sirohydrochlorin ferrochelatase, EC 4.99.1.4
   Fe2+ + Sirohydrochlorin -> 3 H+ + Siroheme  (cytosol)
   Genes: WP_051530169.1 or WP_084286420.1

115. SUF Cysteine desulfuration
   L-Cysteine + SufSE sulfur acceptor complex -> L-Alanine + SufSE with bound sulfur  (cytosol)
   Genes: WP_027961080.1 and WP_051530257.1

116. 3-methyl-2-oxobutanoate hydroxymethyltransferase, EC 2.1.2.11
   3-Methyl-2-oxobutanoate + H2O + 5,10-Methylenetetrahydrofolate -> 2-Dehydropantoate + 5,6,7,8-Tetrahydrofolate  (cytosol)
   Genes: WP_027962544.1

117. 2-dehydropantoate 2-reductase, EC 1.1.1.169
   2-Dehydropantoate + H+ + Nicotinamide adenine dinucleotide phosphate - reduced -> Nicotinamide adenine dinucleotide phosphate + (R)-Pantoate  (cytosol)
   Genes: WP_027961015.1

118. NAD diphosphatase, EC 3.6.1.9
   H2O + Nicotinamide adenine dinucleotide -> AMP + 2 H+ + NMN  (cytosol)
   Genes: WP_027960262.1 or WP_027961836.1

119. Nicotinamide-nucleotide adenylyltransferase, EC 2.7.7.18
   ATP + H+ + NMN -> Nicotinamide adenine dinucleotide + Diphosphate  (cytosol)
   Genes: WP_027961125.1

120. NAD kinase, EC 2.7.1.23
   ATP + Nicotinamide adenine dinucleotide -> ADP + H+ + Nicotinamide adenine dinucleotide phosphate  (cytosol)
   Genes: WP_051530258.1

121. NAD synthase (nh3), EC 6.3.1.5
   ATP + Deamino-NAD+ + Ammonium -> AMP + H+ + Nicotinamide adenine dinucleotide + Diphosphate  (cytosol)
   Genes: WP_027961786.1

122. Nicotinamidase, EC 3.5.1.19
   H2O + Nicotinamide -> Nicotinate + Ammonium  (cytosol)
   Genes: WP_027961396.1 or WP_027961793.1

123. Nicotinic acid mononucleotide pyrophosphorylase, EC 6.3.4.21
   ATP + H2O + Nicotinate + 5-Phospho-alpha-D-ribose 1-diphosphate -> ADP + Nicotinate D-ribonucleotide + Phosphate + Diphosphate  (cytosol)
   Genes: WP_027962382.1

124. Octanoate non-lipoylated apo domain ligase
   ATP + H+ + Octanoate (n-C8:0) -> AMP + Octanoate (protein bound) + Diphosphate  (cytosol)
   Genes: WP_027961978.1

125. Pyridoxal kinase, EC 2.7.1.35
   ATP + Pyridoxal -> ADP + H+ + Pyridoxal 5'-phosphate  (cytosol)

126. Ribosylnicotinamide kinase, EC 2.7.1.22
   ATP + N Ribosylnicotinamide C11H15N2O5 -> ADP + H+ + NMN  (cytosol)
   Genes: WP_043487540.1

127. Coproporphyrinogen oxidase (O2 required), EC 1.3.3.3
   Coproporphyrinogen III + 2 H+ + O2 -> 2 CO2 + 2 H2O + Protoporphyrinogen IX  (cytosol)
   Genes: WP_084286609.1

128. Protoporphyrinogen oxidase (aerobic), EC 1.3.3.4
   1.5 O2 + Protoporphyrinogen IX -> 3 H2O + Protoporphyrin  (cytosol)
   Genes: WP_027960508.1 or WP_027960812.1

129. Oxygen Independent coproporphyrinogen-III oxidase, EC 1.3.99.22
   2 S-Adenosyl-L-methionine + Coproporphyrinogen III -> 2 CO2 + 2 5'-Deoxyadenosine + 2 L-Methionine + Protoporphyrinogen IX  (cytosol)
   Genes: WP_027962623.1 or WP_043487505.1

130. Glutamate-1-semialdehyde aminotransferase, EC 5.4.3.8
   L-Glutamate 1-semialdehyde <-> 5-Amino-4-oxopentanoate  (cytosol)
   Genes: WP_027960510.1

131. Porphobilinogen synthase, EC 4.2.1.24
   2 5-Amino-4-oxopentanoate -> H+ + 2 H2O + Porphobilinogen  (cytosol)
   Genes: WP_027960314.1

132. Hydroxymethylbilane synthase, EC 4.3.1.8
   H2O + 4 Porphobilinogen -> Hydroxymethylbilane + 4 Ammonium  (cytosol)
   Genes: WP_027962597.1

133. Uroporphyrinogen-III synthase, EC 4.2.1.75
   Hydroxymethylbilane -> H2O + Uroporphyrinogen III  (cytosol)
   Genes: WP_027962596.1

134. Uroporphyrinogen methyltransferase, EC 2.1.1.107
   2 S-Adenosyl-L-methionine + Uroporphyrinogen III -> 2 S-Adenosyl-L-homocysteine + Dihydrosirohydrochlorin + H+  (cytosol)
   Genes: WP_027962595.1 or WP_051530169.1 or WP_084286420.1

135. Sirohydrochlorin dehydrogenase (NAD), EC 1.3.1.76
   Dihydrosirohydrochlorin + Nicotinamide adenine dinucleotide -> H+ + Nicotinamide adenine dinucleotide - reduced + Sirohydrochlorin  (cytosol)
   Genes: WP_051530169.1 or WP_084286420.1

136. Uroporphyrinogen decarboxylase (uroporphyrinogen III), EC 4.1.1.37
   4 H+ + Uroporphyrinogen III -> 4 CO2 + Coproporphyrinogen III  (cytosol)
   Genes: WP_027960564.1

137. Glutamyl-tRNA reductase, EC 1.2.1.70
   L-Glutamyl-tRNA(Glu) + H+ + Nicotinamide adenine dinucleotide phosphate - reduced -> L-Glutamate 1-semialdehyde + Nicotinamide adenine dinucleotide phosphate + TRNA (Glu)  (cytosol)
   Genes: WP_027960810.1

138. Glutamyl-tRNA synthetase, EC 6.1.1.24
   ATP + L-Glutamate + TRNA (Glu) -> AMP + L-Glutamyl-tRNA(Glu) + Diphosphate  (cytosol)
   Genes: WP_027962692.1 or WP_043488504.1

Genes: WP_027961647.1, WP_027960389.1, WP_027962891.1, WP_027960956.1, WP_027960957.1, WP_027961666.1, WP_027962256.1, WP_027960307.1, WP_027962146.1, WP_051530309.1, WP_027962237.1, WP_027962546.1, WP_043487837.1, WP_027962091.1, WP_027961860.1, WP_027962089.1, WP_027962090.1, WP_027962806.1, WP_027961922.1, WP_027960807.1, WP_084286594.1, WP_084286609.1, WP_027962623.1, WP_043487505.1, WP_027962236.1, WP_027960317.1, WP_027961256.1, WP_051530333.1, WP_043487936.1, WP_027961114.1, WP_027962558.1, WP_051530137.1, WP_027961474.1, WP_027960207.1, WP_027960592.1, WP_027960888.1, WP_027961460.1, WP_043488030.1, WP_051530210.1, WP_027960884.1, WP_084286614.1, WP_027961015.1, WP_027960332.1, WP_027960560.1, WP_027960774.1, WP_027960318.1, WP_051530147.1, WP_027962192.1, WP_027960182.1, WP_027960602.1, WP_027961762.1, WP_027960673.1, WP_027961725.1, WP_027960510.1, WP_027961238.1, WP_027960810.1, WP_027962692.1, WP_043488504.1, WP_027961090.1, WP_027960550.1, WP_027962810.1, WP_043487439.1, WP_027961009.1, WP_027962662.1, WP_043487712.1, WP_027962597.1, WP_027960509.1, WP_027962611.1, WP_027962663.1, WP_027962452.1, WP_043488509.1, WP_027962034.1, WP_051530348.1, WP_027961766.1, WP_027961978.1, WP_027962275.1, WP_027962276.1, WP_051530222.1, WP_027961331.1, WP_027962544.1, WP_051530143.1, WP_027960814.1, WP_027960262.1, WP_027961836.1, WP_051530258.1, WP_027961786.1, WP_027962382.1, WP_027961125.1, WP_027961396.1, WP_027961793.1, WP_027960229.1, WP_027961755.1, WP_027961470.1, WP_027960319.1, WP_027960309.1, WP_027962545.1, WP_027961067.1, WP_027961932.1, WP_027961004.1, WP_027962446.1, WP_027960798.1, WP_027962839.1, WP_027962337.1, WP_027960314.1, WP_027960362.1, WP_027962652.1, WP_027960508.1, WP_027960812.1, WP_027960431.1, WP_027960240.1, WP_027961347.1, WP_027960921.1, WP_027962235.1, WP_043487540.1, WP_027961080.1, WP_027961609.1, WP_027961610.1, WP_027961611.1, WP_051530257.1, WP_027962193.1, WP_051530169.1, WP_084286420.1, WP_027961464.1, WP_027962233.1, WP_027960710.1, WP_027960334.1, WP_027962595.1, WP_027962596.1, WP_027960564.1

Subsystem: Cofactor and Prosthetic Group Biosynthesis